Organism: Nocardia mexicana. Proteins placed by automatic annotation (unreviewed entries).

Other members. Genes: lspA (DFR68_106264, A0A370H1V9)

Pathway: lipoprotein biosynthesis (signal peptide cleavage) (protein modification) in Nocardia mexicana.
